Siroheme biosynthesis in Hyphomonas jannaschiana VP2

Class: Porphyrin-containing compound metabolism. Proteins placed by automatic annotation (unreviewed entries).

Sub-pathway: sirohydrochlorin from precorrin-2
Step 1 of 1: precorrin-2 dehydrogenase (EC 1.3.1.76). Genes: HJA_06712 (A0A059FEI1)
  precorrin-2 + NAD(+) = sirohydrochlorin + NADH + 2 H(+) [RHEA:15613]
